Organism: Musa acuminata subsp. malaccensis. Proteins placed by automatic annotation (unreviewed entries).

Sub-pathway: N(2)-acetyl-L-ornithine from L-glutamate
Step 1 of 4: amino-acid N-acetyltransferase (EC 2.3.1.1). Genes: Ma05_g15910 (A0A804J4X6), Ma06_g35490 (A0A804JP20)
  L-glutamate + acetyl-CoA = N-acetyl-L-glutamate + CoA + H(+) [RHEA:24292]
Step 1 of 4: amino-acid N-acetyltransferase (EC 2.3.1.1); glutamate N-acetyltransferase (EC 2.3.1.35). Genes: Ma10_g13680 (A0A804KVV6)
  L-glutamate + acetyl-CoA = N-acetyl-L-glutamate + CoA + H(+) [RHEA:24292]
  N(2)-acetyl-L-ornithine + L-glutamate = N-acetyl-L-glutamate + L-ornithine [RHEA:15349]
Step 3 of 4: N-acetyl-gamma-glutamyl-phosphate reductase (EC 1.2.1.38). Genes: Ma10_g28570 (A0A804L1B9)
  N-acetyl-L-glutamate 5-semialdehyde + phosphate + NADP(+) = N-acetyl-L-glutamyl 5-phosphate + NADPH + H(+) [RHEA:21588]
Step 4 of 4: acetylornithine transaminase (EC 2.6.1.11). Genes: Ma09_g04400 (A0A804KFW6), Ma11_g23060 (A0A804LAZ8)
  N(2)-acetyl-L-ornithine + 2-oxoglutarate = N-acetyl-L-glutamate 5-semialdehyde + L-glutamate [RHEA:18049]

Not placed at a step:
Other members. Genes: Ma02_g22830 (A0A804I5U4), Ma05_g15910 (A0A804J4X5)

Pathway: L-arginine biosynthesis (amino-acid biosynthesis) in Musa acuminata subsp. malaccensis.
